Protoporphyrin-IX biosynthesis in Novosphingobium sediminis

Class: Porphyrin-containing compound metabolism. Proteins placed by automatic annotation (unreviewed entries).

Sub-pathway: 5-aminolevulinate from glycine
Step 1 of 1: 5-aminolevulinate synthase (EC 2.3.1.37). Genes: hemA_1 (NSE01_01270, A0A512AF17), hemA_2 (NSE01_08080, A0A512AGZ8)
  succinyl-CoA + glycine + H(+) = 5-aminolevulinate + CO2 + CoA [RHEA:12921]

Sub-pathway: coproporphyrinogen-III from 5-aminolevulinate
Step 1 of 4: porphobilinogen synthase (EC 4.2.1.24). Genes: NSE01_20100 (A0A512AKF2)
  2 5-aminolevulinate = porphobilinogen + 2 H2O + H(+) [RHEA:24064]
Step 2 of 4: hydroxymethylbilane synthase (EC 2.5.1.61). Genes: hemC (NSE01_27780, A0A512AMM0)
  4 porphobilinogen + H2O = hydroxymethylbilane + 4 NH4(+) [RHEA:13185]
Step 4 of 4: uroporphyrinogen decarboxylase (EC 4.1.1.37). Genes: hemE (NSE01_19700, A0A512AKB1)
  uroporphyrinogen III + 4 H(+) = coproporphyrinogen III + 4 CO2 [RHEA:19865]

Sub-pathway: protoporphyrinogen-IX from coproporphyrinogen-III (AdoMet route)
Step 1 of 1: coproporphyrinogen dehydrogenase (EC 1.3.98.3). Genes: hemN (NSE01_18060, A0A512AJW5)
  coproporphyrinogen III + 2 S-adenosyl-L-methionine = protoporphyrinogen IX + 2 5'-deoxyadenosine + 2 L-methionine + 2 CO2 [RHEA:15425]

Sub-pathway: protoporphyrin-IX from protoporphyrinogen-IX
Step 1 of 1. Genes: NSE01_19690 (A0A512AKF8)
  protoporphyrinogen IX + 3 A = protoporphyrin IX + 3 AH2 [RHEA:62000]
